Organism: Glycine max
Source: MapMan bin assignment (MapMan store resource 533)

Genes assigned to this bin (2):
- LOC100806944 (uncharacterized LOC100806944)
- LOC100527797 (uncharacterized LOC100527797)

MapMan bin: Cellular respiration > oxidative phosphorylation > NADH dehydrogenase complex > assembly > assembly factor (NDUFAF4)
Identifier: 2.4.1.5.5
Parent bin: Cellular respiration > oxidative phosphorylation > NADH dehydrogenase complex > assembly
